Organism: Mus musculus (translated from human by orthology)
Evidence: text mining, prediction, high-throughput screens or automatic expansion of pathway diagrams; not curated as such by hand

Text-mined or predicted regulation:
Elf4 (ETS-related transcription factor Elf-4) induces transcription of [this gene product] [ExTRI; PMID 15013761, 15286431]
Egr1 (Early growth response protein 1) induces transcription of [this gene product] [ExTRI; PMID 20554967]
Egr2 (E3 SUMO-protein ligase EGR2) induces transcription of [this gene product] [ExTRI; PMID 20554967]
Ets1 (Protein C-ets-1) induces transcription of [this gene product] [GEREDB; PMID 15907486]
Stat1 induces transcription of [this gene product] [GEREDB; PMID 17928537]
Vdr (Vitamin D3 receptor) induces transcription of [this gene product] [GEREDB; PMID 18373608]
Transcription factors without a cited paper, each regulates transcription of [this gene product]: Ctcf [PAZAR, DoRothEA confidence D]

Target: Defb5
Identifier: Q9EPV9
Protein name: Beta-defensin 5